Pyrimidine degradation in Azorhizobium caulinodans ORS 571

Genome GCF_000010525.1 (Alphaproteobacteria); 7 of 7 orthologous groups present.

- SsuD, Pyrimidine monooxygenase RutA (COG2141; EC 1.14.99.46): AZC_RS02105 (WP_012168944.1, 342 aa), AZC_RS07860 (WP_012170052.1, 334 aa), AZC_RS12680 (WP_012170976.1, 434 aa), AZC_RS13785 (WP_012171189.1, 398 aa), AZC_RS14035 (WP_043879379.1, 389 aa), AZC_RS16285 (WP_012171681.1, 395 aa), AZC_RS16290 (WP_012171682.1, 464 aa), AZC_RS16360 (WP_012171696.1, 452 aa), AZC_RS16390 (WP_012171702.1, 457 aa), AZC_RS16400 (WP_043879485.1, 454 aa), AZC_RS23335 (WP_012173072.1, 340 aa)
  (1) uracil + FMNH2 + NADH + O2 = (Z)-3-ureidoacrylate + FMN + NAD(+) + H2O + H(+). (2) thymine + FMNH2 + NADH + O2 = (Z)-2-methylureidoacrylate + FMN + NAD(+) + H2O + H(+)
- PncA, Ureidoacrylate amidohydrolase (COG1335; EC 3.5.1.110): AZC_RS01055 (WP_043878733.1, 238 aa), AZC_RS10960 (WP_043879220.1, 203 aa), AZC_RS10970 (WP_043879222.1, 208 aa), AZC_RS11825 (WP_012170813.1, 205 aa), AZC_RS12750 (WP_012170990.1, 234 aa), AZC_RS12895 (WP_043879312.1, 241 aa), AZC_RS13965 (WP_043879373.1, 187 aa), AZC_RS16000 (WP_012171625.1, 217 aa), AZC_RS20010 (WP_043879631.1, 251 aa), AZC_RS21970 (WP_043880623.1, 209 aa)
  (1) (Z)-3-ureidoacrylate + H2O + H(+) = (Z)-3-aminoacrylate + NH4(+) + CO2. (2) (Z)-2-methylureidoacrylate + H2O + H(+) = (Z)-2-methylaminoacrylate + NH4(+) + CO2
- RidA, Enamine deaminase RidA (COG0251; EC 3.5.99.10): AZC_RS01020 (WP_012168733.1, 137 aa), AZC_RS01150 (WP_012168758.1, 132 aa), AZC_RS10090 (WP_012170473.1, 131 aa), AZC_RS10480 (WP_012170549.1, 115 aa), AZC_RS11995 (WP_012170845.1, 154 aa), AZC_RS12900 (WP_012171020.1, 128 aa), AZC_RS13490 (WP_043879344.1, 114 aa), AZC_RS16425 (WP_043879488.1, 131 aa)
  (1) 2-iminobutanoate + H2O = 2-oxobutanoate + NH4(+). (2) 2-iminopropanoate + H2O = pyruvate + NH4(+)
- NfnB, Malonic semialdehyde reductase (COG0778; EC 1.1.1.298): AZC_RS04870 (WP_012169481.1, 187 aa), AZC_RS16380 (WP_081434016.1, 283 aa), AZC_RS20750 (WP_081434156.1, 227 aa), AZC_RS23875 (WP_012173180.1, 212 aa), AZC_RS24015 (WP_012173205.1, 196 aa)
  3-hydroxypropanoate + NADP(+) = 3-oxopropanoate + NADPH + H(+)
- YdfG, 3-hydroxy acid dehydrogenase (COG4221; 1.1.1.298;EC 1.1.1.381): AZC_RS04800 (WP_012169467.1, 254 aa), AZC_RS15715 (WP_012171569.1, 231 aa), AZC_RS21405 (WP_012172693.1, 247 aa)
  3-hydroxypropanoate + NADP(+) = 3-oxopropanoate + NADPH + H(+); L-allo-threonine + NADP(+) = aminoacetone + CO2 + NADPH
- RutF, NADH-flavin reductase (COG1853; EC 1.5.1.42): AZC_RS03660 (WP_043878848.1, 170 aa), AZC_RS12875 (WP_012171015.1, 222 aa), AZC_RS15415 (WP_012171508.1, 207 aa), AZC_RS16295 (WP_012171683.1, 183 aa), AZC_RS21485 (WP_012172710.1, 166 aa)
  FMNH2 + NAD(+) = FMN + NADH + 2 H(+)
- UraA, Xanthine/uracil permease (COG2233): AZC_RS00690 (WP_012168670.1, 600 aa), AZC_RS04030 (WP_012169321.1, 461 aa), AZC_RS09300 (WP_012170322.1, 570 aa)
